Peptidoglycan recycling in Iodobacter fluviatilis

Class: Cell wall biogenesis. Proteins placed by automatic annotation (unreviewed entries).

Member: anhydro-N-acetylmuramic acid kinase (EC 2.7.1.170). Genes: anmK (C1H71_17485, A0A7G3GDF7)
  1,6-anhydro-N-acetyl-beta-muramate + ATP + H2O = N-acetyl-D-muramate 6-phosphate + ADP + H(+) [RHEA:24952]
Member: UDP-N-acetylmuramate L-alanyl-gamma-D-glutamyl-meso-2,6-diaminoheptanedioate ligase (EC 6.3.2.45). Genes: mpl (C1H71_11560, A0A7G3GA16)
  UDP-N-acetyl-alpha-D-muramate + L-alanyl-gamma-D-glutamyl-meso-2,6-diaminopimelate + ATP = UDP-N-acetyl-alpha-D-muramoyl-L-alanyl-gamma-D-glutamyl-meso-2,6-diaminopimelate + ADP + phosphate + H(+) [RHEA:29563]
